Organism: Algibacter marinivivus. Proteins placed by automatic annotation (unreviewed entries).

Sub-pathway: (R)-pantoate from 3-methyl-2-oxobutanoate
Step 1 of 2: 3-methyl-2-oxobutanoate hydroxymethyltransferase (EC 2.1.2.11). Genes: panB (DIS18_10000, A0A2U2X459)
  (6R)-5,10-methylene-5,6,7,8-tetrahydrofolate + 3-methyl-2-oxobutanoate + H2O = 2-dehydropantoate + (6S)-5,6,7,8-tetrahydrofolate [RHEA:11824]

Sub-pathway: beta-alanine from L-aspartate
Step 1 of 1: aspartate 1-decarboxylase (EC 4.1.1.11). Genes: panD (DIS18_03985, A0A2U2X7J2)
  L-aspartate + H(+) = beta-alanine + CO2 [RHEA:19497]

Sub-pathway: (R)-pantothenate from (R)-pantoate and beta-alanine
Step 1 of 1: pantoate--beta-alanine ligase (AMP-forming) (EC 6.3.2.1). Genes: panC (DIS18_03990, A0A2U2X7I1)
  (R)-pantoate + beta-alanine + ATP = (R)-pantothenate + AMP + diphosphate + H(+) [RHEA:10912]

Pathway: (R)-pantothenate biosynthesis (cofactor biosynthesis) in Algibacter marinivivus.
